# Terpenoid backbone biosynthesis - Planctellipticum variicoloris
KEGG pathway pvar00900
Organism: Planctellipticum variicoloris (Prokaryotes > Bacteria > Planctomycetota > Planctellipticum)
Projected from a reference pathway through KEGG orthologs, so not all of it need apply to this organism.
Class: Metabolism > Metabolism of terpenoids and polyketides

C5 isoprenoid biosynthesis, non-mevalonate pathway (module M00096, partly present):
1. D-Glyceraldehyde 3-phosphate + Pyruvate <=> 1-Deoxy-D-xylulose 5-phosphate. Pyruvate + D-Glyceraldehyde 3-phosphate <=> 1-Deoxy-D-xylulose 5-phosphate + CO2 (R05636, EC 2.2.1.7). Catalysed by 1-deoxy-D-xylulose-5-phosphate synthase: dxs (SH412_003327).
2. 1-Deoxy-D-xylulose 5-phosphate => 2-C-Methyl-D-erythritol 4-phosphate. 2-C-Methyl-D-erythritol 4-phosphate + NADP+ <=> 1-Deoxy-D-xylulose 5-phosphate + NADPH + H+ (R05688, EC 1.1.1.267). Catalysed by 1-deoxy-D-xylulose-5-phosphate reductoisomerase: dxr (SH412_001342).
3. 2-C-Methyl-D-erythritol 4-phosphate => 4-(Cytidine 5'-diphospho)-2-C-methyl-D-erythritol. 2-C-Methyl-D-erythritol 4-phosphate + CTP <=> 4-(Cytidine 5'-diphospho)-2-C-methyl-D-erythritol + Diphosphate (R05633, EC 2.7.7.60). Catalysed by 2-C-methyl-D-erythritol 4-phosphate cytidylyltransferase: ispD (SH412_004288).
4. 4-(Cytidine 5'-diphospho)-2-C-methyl-D-erythritol => 2-Phospho-4-(cytidine 5'-diphospho)-2-C-methyl-D-erythritol. 4-(Cytidine 5'-diphospho)-2-C-methyl-D-erythritol + ATP <=> 2-Phospho-4-(cytidine 5'-diphospho)-2-C-methyl-D-erythritol + ADP (R05634, EC 2.7.1.148). Catalysed by 4-diphosphocytidyl-2-C-methyl-D-erythritol kinase: ispE (SH412_000350).
5. 2-Phospho-4-(cytidine 5'-diphospho)-2-C-methyl-D-erythritol => 2-C-Methyl-D-erythritol 2,4-cyclodiphosphate. 2-Phospho-4-(cytidine 5'-diphospho)-2-C-methyl-D-erythritol <=> 2-C-Methyl-D-erythritol 2,4-cyclodiphosphate + CMP (R05637, EC 4.6.1.12). Catalysed by 2-C-methyl-D-erythritol 2,4-cyclodiphosphate synthase: ispF (SH412_002943).
6. 2-C-Methyl-D-erythritol 2,4-cyclodiphosphate => 1-Hydroxy-2-methyl-2-butenyl 4-diphosphate. 2-C-Methyl-D-erythritol 2,4-cyclodiphosphate + 2 Reduced ferredoxin <=> 1-Hydroxy-2-methyl-2-butenyl 4-diphosphate + H2O + 2 Oxidized ferredoxin (R08689, EC 1.17.7.1). Catalysed by (E)-4-hydroxy-3-methylbut-2-enyl-diphosphate synthase: ispG (SH412_002313). Alternatively: 1-Hydroxy-2-methyl-2-butenyl 4-diphosphate + H2O + Oxidized flavodoxin <=> 2-C-Methyl-D-erythritol 2,4-cyclodiphosphate + Reduced flavodoxin (R10859, EC 1.17.7.3). Catalysed by (E)-4-hydroxy-3-methylbut-2-enyl-diphosphate synthase: ispG.
7. 1-Hydroxy-2-methyl-2-butenyl 4-diphosphate => Isopentenyl diphosphate. 1-Hydroxy-2-methyl-2-butenyl 4-diphosphate + 2 Reduced ferredoxin + 2 H+ <=> Isopentenyl diphosphate + 2 Oxidized ferredoxin + H2O (R05884, EC 1.17.7.4). Catalysed by 4-hydroxy-3-methylbut-2-en-1-yl diphosphate reductase: ispH (SH412_001902), ispH (SH412_004603).
8. Isopentenyl diphosphate <=> Dimethylallyl diphosphate. Reaction R01123. No gene is listed for this step.

C10-C20 isoprenoid biosynthesis, bacteria (module M00364, partly present):
1. Dimethylallyl diphosphate + Isopentenyl diphosphate => Geranyl diphosphate. Dimethylallyl diphosphate + Isopentenyl diphosphate <=> Diphosphate + Geranyl diphosphate (R01658, EC 2.5.1.1). Catalysed by geranylgeranyl diphosphate synthase, type II: SH412_003326.
2. Geranyl diphosphate + Isopentenyl diphosphate => trans,trans-Farnesyl diphosphate. Geranyl diphosphate + Isopentenyl diphosphate <=> Diphosphate + trans,trans-Farnesyl diphosphate (R02003, EC 2.5.1.10). Catalysed by geranylgeranyl diphosphate synthase, type II: SH412_003326.
3. trans,trans-Farnesyl diphosphate + Isopentenyl diphosphate => Geranylgeranyl diphosphate. trans,trans-Farnesyl diphosphate + Isopentenyl diphosphate <=> Diphosphate + Geranylgeranyl diphosphate (R02061, EC 2.5.1.29). Catalysed by geranylgeranyl diphosphate synthase, type II: SH412_003326.

Further reactions:
  Acetyl-CoA <=> Acetoacetyl-CoA. 2 Acetyl-CoA <=> CoA + Acetoacetyl-CoA (R00238, EC 2.3.1.9). Catalysed by acetyl-CoA C-acetyltransferase: SH412_005387.
  trans-Anhydromevalonate 5-phosphate => Isopentenyl phosphate. trans-Anhydromevalonate 5-phosphate <=> Isopentenyl phosphate + CO2 (R12895, EC 4.1.1.126). Catalysed by flavin prenyltransferase: SH412_003128.
  1-Hydroxy-2-methyl-2-butenyl 4-diphosphate => Dimethylallyl diphosphate. Dimethylallyl diphosphate + 2 Oxidized ferredoxin + H2O <=> 1-Hydroxy-2-methyl-2-butenyl 4-diphosphate + 2 Reduced ferredoxin + 2 H+ (R08210, EC 1.17.7.4). Catalysed by 4-hydroxy-3-methylbut-2-en-1-yl diphosphate reductase: ispH.
  trans,trans-Farnesyl diphosphate => di-trans,poly-cis-Undecaprenyl diphosphate. trans,trans-Farnesyl diphosphate + 8 Isopentenyl diphosphate <=> di-trans,poly-cis-Undecaprenyl diphosphate + 8 Diphosphate (R06447, EC 2.5.1.31). Catalysed by undecaprenyl diphosphate synthase: SH412_001170.
  trans,trans-Farnesyl diphosphate => all-trans-Octaprenyl diphosphate. trans,trans-Farnesyl diphosphate + 5 Isopentenyl diphosphate <=> all-trans-Octaprenyl diphosphate + 5 Diphosphate (R09248, EC 2.5.1.90). Catalysed by octaprenyl-diphosphate synthase: SH412_003889.

Other genes on the map:
  SH412_000478: S1 RNA-binding domain-containing protein [K02945]
